Tetrahydrofolate interconversion in Methylobacterium soli

Class: One-carbon metabolism. Proteins placed by automatic annotation (unreviewed entries).

Member: glycine hydroxymethyltransferase (EC 2.1.2.1); D-alanine 2-hydroxymethyltransferase (EC 2.1.2.7). Genes: glyA (F6X53_02540, A0A6L3TB51)
  (6R)-5,10-methylene-5,6,7,8-tetrahydrofolate + glycine + H2O = (6S)-5,6,7,8-tetrahydrofolate + L-serine [RHEA:15481]
  (6R)-5,10-methylene-5,6,7,8-tetrahydrofolate + D-alanine + H2O = 2-methylserine + (6S)-5,6,7,8-tetrahydrofolate [RHEA:10064]
Member: methylenetetrahydrofolate reductase (NADH) (EC 1.5.1.54); methylenetetrahydrofolate reductase [NAD(P)H] (EC 1.5.1.20). Genes: metF (F6X53_09900, A0A6L3SZK8)
  (6S)-5-methyl-5,6,7,8-tetrahydrofolate + NAD(+) = (6R)-5,10-methylene-5,6,7,8-tetrahydrofolate + NADH + H(+) [RHEA:19821]
Member: formate--tetrahydrofolate ligase (EC 6.3.4.3). Genes: fhs (F6X53_11665, A0A6L3T6E5)
  (6S)-5,6,7,8-tetrahydrofolate + formate + ATP = (6R)-10-formyltetrahydrofolate + ADP + phosphate [RHEA:20221]
